# RNA processing > organelle machinery > RNA modification > C-to-U RNA editing > PPR-type RNA editing factor activities > RNA editing factor (OTP87)

Organism: Avicennia marina
Source: MapMan bin assignment (PLAZA 5.0)

Genes assigned to this bin (1):
- MSTRG.23025

Identifier: 16.11.3.3.4.28
Parent bin: RNA processing > organelle machinery > RNA modification > C-to-U RNA editing > PPR-type RNA editing factor activities
